beta-Lactam resistance - Pseudarthrobacter quantipunctorum
KEGG pathway pqa01501
Organism: Pseudarthrobacter quantipunctorum (Prokaryotes > Bacteria > Actinomycetota > Pseudarthrobacter)
Derived from the reference map by orthology, which does not show that the pathway is active here.
Only part of this genome's gene assignments is listed here.
Class: Human Diseases > Drug resistance: antimicrobial

## Interactions and regulation (reference wiring, genes placed by orthology)
  beta-Lactam antibiotics indirectly activates WHH00_05705 [oppA]/WHH00_13715 [oppD].
  WHH00_05705 [oppA]/WHH00_13715 [oppD] indirectly activates WHH00_10245 [nagZ].

## Genes
  WHH00_10245: gluconokinase, GntK/IdnK-type [K01207; EC 3.2.1.52]
  WHH00_05705: ABC transporter substrate-binding protein [K15580]
  WHH00_13715: ABC transporter ATP-binding protein [K15583]
